LPS core biosynthesis in Maribacter spongiicola

Class: Bacterial outer membrane biogenesis. Proteins placed by automatic annotation (unreviewed entries).

Member: lipid IVA 3-deoxy-D-manno-octulosonic acid transferase (EC 2.4.99.12). Genes: CLV90_0877 (A0A4R7K6C5)
  lipid IVA (E. coli) + CMP-3-deoxy-beta-D-manno-octulosonate = alpha-Kdo-(2->6)-lipid IVA (E. coli) + CMP + H(+) [RHEA:28066]
